Organism: Malus domestica
Source: MapMan bin assignment (PLAZA 5.0)

Genes assigned to this bin (1):
- MD04G1040400

MapMan bin: Protein biosynthesis > translation initiation > Pre-Initiation Complex (PIC) module > eIF2 Met-tRNA binding factor activity > eIF2-alpha kinase (GCN2)
Identifier: 17.4.1.2.5
Parent bin: Protein biosynthesis > translation initiation > Pre-Initiation Complex (PIC) module > eIF2 Met-tRNA binding factor activity
